Protein biosynthesis > ribosome biogenesis > small ribosomal subunit (SSU) > SSU proteome > component RPS6
Selaginella moellendorffii, MapMan bin assignment (PLAZA 5.0)

Identifier: 17.1.3.1.7
Parent bin: Protein biosynthesis > ribosome biogenesis > small ribosomal subunit (SSU) > SSU proteome

Genes assigned to this bin (1):
- SMO134G0034
